Histidinemia (SMP0120493, PW121747)

Organism: Mus musculus
Category: Metabolite Pathway / Disease

Reactions and transport
1. Water + 4-Imidazolone-5-propionic acid => Formiminoglutamic acid; catalyst: Probable imidazolonepropionase (Amdhd1); EC 3.5.2.7; in Cytoplasm
2. Formiminoglutamic acid + Tetrahydrofolic acid <=> L-Glutamic acid + 5-Formiminotetrahydrofolic acid; catalyst: Formimidoyltransferase-cyclodeaminase (Ftcd); in Cytoplasm
3. 4-Imidazolone-5-propionic acid <=> Water + Urocanic acid; catalyst: Urocanate hydratase (Uroc1); EC 4.2.1.49; in Cytoplasm
4. L-Histidine <=> Ammonia + Urocanic acid; catalyst: Histidine ammonia-lyase (Hal); EC 4.3.1.3; in Cytoplasm
5. Carnosine + Water => β-Alanine + L-Histidine; catalyst: Beta-Ala-His dipeptidase (Cndp2); EC 3.4.13.20; in Cytoplasm
6. S-Adenosylmethionine + L-Histidine => S-Adenosylhomocysteine + 3-Methylhistidine; catalyst: Protein arginine N-methyltransferase 9 (Prmt9); EC 2.1.1.-; in Cytoplasm
7. L-Histidine => Carbon dioxide + Histamine; catalyst: Histidine decarboxylase (Csad); EC 4.1.1.22; in Cytoplasm
8. Histamine + S-Adenosylmethionine => S-Adenosylhomocysteine + 1-Methylhistamine; catalyst: Histamine N-methyltransferase (Hnmt); EC 2.1.1.8; in Cytoplasm
9. Oxygen + Water + 1-Methylhistamine => Hydrogen peroxide + Methylimidazole acetaldehyde + Ammonia; EC 1.4.3.4; in Cytoplasm
10. Water + Methylimidazole acetaldehyde + NADP => Hydrogen Ion + Methylimidazoleacetic acid + NADPH; EC 1.2.1.5; in Cytoplasm
11. Oxygen + Histamine + Water => Ammonia + Hydrogen peroxide + Imidazole-4-acetaldehyde; catalyst: Amiloride-sensitive amine oxidase [copper-containing] (Aoc2); EC 1.4.3.22; in Cytosol
12. Imidazole-4-acetaldehyde + Water + NAD => Hydrogen Ion + NADH + Imidazoleacetic acid; catalyst: Aldehyde dehydrogenase, mitochondrial (Aldh16a1); EC 1.2.1.3; in Cytoplasm
13. tRNA(His) [Cytoplasm] + Adenosine triphosphate [Mitochondrion] + L-Histidine [Mitochondrion] => Adenosine monophosphate [Cytoplasm] + L-Histidyl-tRNA(His) [Cytoplasm] + Pyrophosphate [Mitochondrion]; catalyst: Probable histidine--tRNA ligase, mitochondrial (Hars2) in Mitochondrion, Histidine--tRNA ligase, cytoplasmic (Hars1) in Cytoplasm; EC 6.1.1.21
14. Adenosine triphosphate + β-Alanine + L-Histidine => Carnosine + Adenosine diphosphate + Phosphate; catalyst: Carnosine synthase 1 (Carns1); EC 6.3.2.11; in Cytoplasm
15. Carnosine + S-Adenosylmethionine => S-Adenosylhomocysteine + Anserine; in Cytosol
16. Anserine + Water => 1-Methylhistidine + β-Alanine; catalyst: cytosolic non-specific dipeptidase (Cndp1); EC 3.4.13.18; in Cytosol
17. 1-Methylhistidine + Adenosine triphosphate + β-Alanine => Phosphate + Adenosine diphosphate + Anserine; catalyst: Carnosine synthase 1 (Carns1); in Cytosol

Linked pathways
Glutamate Metabolism (SMP0000072) via L-Glutamic acid

Proteins
Histamine N-methyltransferase (Hnmt, Q91VF2); Carnosine synthase 1 (Carns1, Q6ZPS2); Protein arginine N-methyltransferase 9 (Prmt9, Q3U3W5); Probable imidazolonepropionase (Amdhd1, Q9DBA8); Urocanate hydratase (Uroc1, Q8VC12); Beta-Ala-His dipeptidase (Cndp1, Q8BUG2); Retina-specific copper amine oxidase (Aoc2, Q812C9); Probable histidine--tRNA ligase, mitochondrial (Hars2, Q99KK9); Cytosolic non-specific dipeptidase (Cndp2, Q9D1A2); Cysteine sulfinic acid decarboxylase (Csad, Q9DBE0); Aldehyde dehydrogenase family 16 member A1 (Aldh16a1, Q571I9); Formimidoyltransferase-cyclodeaminase (Ftcd, Q91XD4); Histidine ammonia-lyase (Hal, P35492); Histidine--tRNA ligase, cytoplasmic (Hars1, Q61035)

Metabolites
1-Methylhistamine; 1-Methylhistidine; 3-Methylhistidine; 4-Imidazolone-5-propionic acid; 5-Formiminotetrahydrofolic acid; Adenosine diphosphate; Adenosine monophosphate; Adenosine triphosphate; Ammonia; Anserine; Carbon dioxide; Carnosine; Formiminoglutamic acid; Histamine; Hydrogen Ion; Hydrogen peroxide; Imidazole-4-acetaldehyde; Imidazoleacetic acid; L-Glutamic acid; L-Histidine; Methylimidazole acetaldehyde; Methylimidazoleacetic acid; NAD; NADH; NADP; NADPH; Oxygen; Phosphate; Pyrophosphate; S-Adenosylhomocysteine; S-Adenosylmethionine; Tetrahydrofolic acid; Urocanic acid; Water; β-Alanine

Description
Histidinemia (Histidine Ammonia-Lyase Deficiency; HAL Deficiency; Histidase Deficiency; HIS Deficiency) is an autosomal recessive disease caused by a mutation in the HAL gene which codes for hisitidine ammonia-lyase. A deficiency in this enzyme results in accumulation of L-histidine in serum, spinal fluid, and urine; histamine in plasma and urine; and imidazoleacetic acid, imidazolactic acid, and 1-methylhistamine in urine. Symptoms include organic acids in urine, mental retardation, and delayed speech development. Treatment includes a low-histamine diet.

References
PMID 8463510, PMID 16141072, PMID 15489334, PMID 15749831, PMID 14621295, PMID 19468303, PMID 11997111, PMID 21183079, PMID 11475331